Methionine biosynthesis in Kinneretia DAIF2

Genome GCF_015624425.1 (Betaproteobacteria); 8 of 10 orthologous groups present.

- ThrA, Homoserine dehydrogenase (COG0460; EC 1.1.1.3): G8A07_RS17840 (WP_195793352.1, 436 aa)
- MetC, Cystathionine gamma-synthase (COG0626; EC 2.5.1.48): G8A07_RS04355 (WP_195795875.1, 397 aa), G8A07_RS10130 (WP_249937287.1, 403 aa), G8A07_RS13235 (WP_195797432.1, 419 aa)
- MET2, Homoserine O-acetyltransferase (COG2021; EC 2.3.1.31): G8A07_RS24960 (WP_195794605.1, 376 aa)
- MET17, O-acetylhomoserine sulfhydrylase (COG2873; EC 2.5.1.49): G8A07_RS15885 (WP_195793008.1, 434 aa), G8A07_RS18595 (WP_195793486.1, 428 aa), G8A07_RS27330 (WP_249937394.1, 432 aa)
- MetE, Methionine synthase II (cobalamin-independent) (COG0620; EC 2.1.1.14): G8A07_RS14290 (WP_195792718.1, 341 aa)
- MetH1, Methionine synthase I (cobalamin-dependent), methyltransferase domain (COG0646; EC 2.1.1.13): G8A07_RS02700 (WP_195795593.1, 358 aa)
- MetH2, Methionine synthase I, cobalamin-binding domain (COG1410; EC 2.1.1.13): G8A07_RS02720 (WP_195795597.1, 912 aa)
- MetK, S-adenosylmethionine synthetase (COG0192; EC 2.5.1.6): G8A07_RS04930 (WP_249937223.1, 393 aa)
Not found in this genome: MetA (COG1897), MetK2 (COG1812)
